Organism: Tianweitania sediminis. Proteins placed by automatic annotation (unreviewed entries).

Other members. Genes: J5Y06_07650 (A0A8J7RMK8)

Pathway: alginate biosynthesis (glycan biosynthesis) in Tianweitania sediminis.
